# Protein biosynthesis > ribosome biogenesis > small ribosomal subunit (SSU) > SSU processome > pre-40S ribosomal subunit nuclear assembly > UtpA module > assembly factor (UTP4/PCN)

Organism: Triticum aestivum
Source: MapMan bin assignment (PLAZA 5.0)

Genes assigned to this bin (3):
- LOC123096027 (WD repeat-containing protein PCN)
- LOC123086958 (WD repeat-containing protein PCN)
- LOC123091017 (WD repeat-containing protein PCN)

Identifier: 17.1.3.2.1.2.1
Parent bin: Protein biosynthesis > ribosome biogenesis > small ribosomal subunit (SSU) > SSU processome > pre-40S ribosomal subunit nuclear assembly > UtpA module
